EMBL GEMs Afipia broomeae ATCC 49717: Lipids
Organism: Afipia broomeae ATCC 49717
5 reactions and 2 genes.
The model file names no subsystems; reactions are grouped by the subsystem or pathway that their identifiers have in BiGG, VMH, KEGG or MetaCyc, so a group may be only a fragment of its pathway.

reaction | equation | compartment | EC | gene rule | PMID
ACACT5r_1: Acetyl CoA C acyltransferase  decanoyl CoA | Acetyl-CoA + Decanoyl CoA ⇌ 3-Oxododecanoyl-CoA + CoA | cytosol | 2.3.1.16 | WP_006022800.1 | -
ACACT6r_1: Acetyl CoA C acyltransferase  dodecanoyl CoA | Acetyl-CoA + Dodecanoyl CoA n C120CoA ⇌ 3-Oxotetradecanoyl-CoA + CoA | cytosol | - | WP_006022800.1 | -
ACOAD20: Acyl CoA dehydrogenase  2 methylbutnoyl CoA | O2 + 2 2-Methylbutanoyl-CoA → 2 H2O + 2 Trans-2-Methylbut-2-enoyl-CoA | cytosol | 1.3.99.2 | WP_006020194.1 | -
ACOAD4_1: Acyl CoA dehydrogenase  decanoyl CoA | NAD+ + Decanoyl CoA ⇌ Trans-Dec-2-enoyl-CoA + H+ + NADH | cytosol | 1.1.1, 1.3.99.3 | WP_006020194.1 | -
ACOAD5_1: Acyl CoA dehydrogenase  dodecanoyl CoA | NAD+ + Dodecanoyl CoA n C120CoA ⇌ H+ + NADH + Trans Dodec 2 enoyl CoA | cytosol | - | WP_006020194.1 | -